Fatty acid degradation - Vanderwaltozyma polyspora
KEGG pathway vpo00071
Organism: Vanderwaltozyma polyspora (Eukaryotes > Fungi > Ascomycetes > Saccharomycetes)
Projected from a reference pathway through KEGG orthologs, so not all of it need apply to this organism.
Class: Metabolism > Lipid metabolism

beta-Oxidation (module M00087, partly present)
1) Palmitoyl-CoA => trans-Hexadec-2-enoyl-CoA. Palmitoyl-CoA + FAD <=> trans-Hexadec-2-enoyl-CoA + FADH2 (R01279, EC 1.3.3.6). Catalysed by acyl-CoA oxidase: Kpol_1035p54.
2) trans-Hexadec-2-enoyl-CoA <=> (S)-3-Hydroxyhexadecanoyl-CoA. Reaction R04738. No gene is listed for this step.
3) (S)-3-Hydroxyhexadecanoyl-CoA <=> 3-Oxopalmitoyl-CoA. Reaction R04737. No gene is listed for this step.
4) 3-Oxopalmitoyl-CoA <=> Tetradecanoyl-CoA + Acetyl-CoA. Tetradecanoyl-CoA + Acetyl-CoA <=> CoA + 3-Oxopalmitoyl-CoA (R03991, EC 2.3.1.16). Catalysed by acetyl-CoA acyltransferase 1: Kpol_416p9.
5) Tetradecanoyl-CoA => trans-Tetradec-2-enoyl-CoA. Tetradecanoyl-CoA + FAD <=> trans-Tetradec-2-enoyl-CoA + FADH2 (R03990, EC 1.3.3.6). Catalysed by acyl-CoA oxidase: Kpol_1035p54.
6) trans-Tetradec-2-enoyl-CoA <=> (S)-3-Hydroxytetradecanoyl-CoA. Reaction R04740. No gene is listed for this step.
7) (S)-3-Hydroxytetradecanoyl-CoA <=> 3-Oxotetradecanoyl-CoA. Reaction R04739. No gene is listed for this step.
8) 3-Oxotetradecanoyl-CoA <=> Lauroyl-CoA + Acetyl-CoA. Lauroyl-CoA + Acetyl-CoA <=> CoA + 3-Oxotetradecanoyl-CoA (R03858, EC 2.3.1.16). Catalysed by acetyl-CoA acyltransferase 1: Kpol_416p9.
9) Lauroyl-CoA => 2-trans-Dodecenoyl-CoA. Lauroyl-CoA + FAD <=> 2-trans-Dodecenoyl-CoA + FADH2 (R03857, EC 1.3.3.6). Catalysed by acyl-CoA oxidase: Kpol_1035p54.
10) 2-trans-Dodecenoyl-CoA <=> (S)-3-Hydroxydodecanoyl-CoA. Reaction R04170. No gene is listed for this step.
11) (S)-3-Hydroxydodecanoyl-CoA <=> 3-Oxododecanoyl-CoA. Reaction R04741. No gene is listed for this step.
12) 3-Oxododecanoyl-CoA <=> Decanoyl-CoA + Acetyl-CoA. Decanoyl-CoA + Acetyl-CoA <=> CoA + 3-Oxododecanoyl-CoA (R04742, EC 2.3.1.16). Catalysed by acetyl-CoA acyltransferase 1: Kpol_416p9.
13) Decanoyl-CoA => trans-Dec-2-enoyl-CoA. Decanoyl-CoA + FAD <=> trans-Dec-2-enoyl-CoA + FADH2 (R04754, EC 1.3.3.6). Catalysed by acyl-CoA oxidase: Kpol_1035p54.
14) trans-Dec-2-enoyl-CoA <=> (S)-Hydroxydecanoyl-CoA. Reaction R04744. No gene is listed for this step.
15) (S)-Hydroxydecanoyl-CoA <=> 3-Oxodecanoyl-CoA. Reaction R04743. No gene is listed for this step.
16) 3-Oxodecanoyl-CoA <=> Octanoyl-CoA + Acetyl-CoA. Octanoyl-CoA + Acetyl-CoA <=> CoA + 3-Oxodecanoyl-CoA (R03778, EC 2.3.1.16). Catalysed by acetyl-CoA acyltransferase 1: Kpol_416p9.
17) Octanoyl-CoA => trans-Oct-2-enoyl-CoA. Octanoyl-CoA + FAD <=> trans-Oct-2-enoyl-CoA + FADH2 (R03777, EC 1.3.3.6). Catalysed by acyl-CoA oxidase: Kpol_1035p54.
18) trans-Oct-2-enoyl-CoA <=> (S)-3-Hydroxyoctanoyl-CoA. Reaction R04746. No gene is listed for this step.
19) (S)-3-Hydroxyoctanoyl-CoA <=> 3-Oxooctanoyl-CoA. Reaction R04745. No gene is listed for this step.
20) 3-Oxooctanoyl-CoA <=> Hexanoyl-CoA + Acetyl-CoA. Hexanoyl-CoA + Acetyl-CoA <=> CoA + 3-Oxooctanoyl-CoA (R04747, EC 2.3.1.16). Catalysed by acetyl-CoA acyltransferase 1: Kpol_416p9.
21) Hexanoyl-CoA => trans-Hex-2-enoyl-CoA. Hexanoyl-CoA + FAD <=> trans-Hex-2-enoyl-CoA + FADH2 (R04751, EC 1.3.3.6). Catalysed by acyl-CoA oxidase: Kpol_1035p54.
22) trans-Hex-2-enoyl-CoA <=> (S)-Hydroxyhexanoyl-CoA. Reaction R04749. No gene is listed for this step.
23) (S)-Hydroxyhexanoyl-CoA <=> 3-Oxohexanoyl-CoA. Reaction R04748. No gene is listed for this step.
24) 3-Oxohexanoyl-CoA <=> Butanoyl-CoA + Acetyl-CoA. Acetyl-CoA + Butanoyl-CoA <=> CoA + 3-Oxohexanoyl-CoA (R01177, EC 2.3.1.16, 2.3.1.9). Catalysed by acetyl-CoA C-acetyltransferase: Kpol_1007p15; acetyl-CoA acyltransferase 1: Kpol_416p9.
25) Butanoyl-CoA => Crotonoyl-CoA. Butanoyl-CoA + FAD <=> FADH2 + Crotonoyl-CoA (R01175, EC 1.3.3.6). Catalysed by acyl-CoA oxidase: Kpol_1035p54.
26) Crotonoyl-CoA <=> (S)-3-Hydroxybutanoyl-CoA. Reaction R03026. No gene is listed for this step.
27) (S)-3-Hydroxybutanoyl-CoA <=> Acetoacetyl-CoA. Reaction R01975. No gene is listed for this step.
28) Acetoacetyl-CoA <=> Acetyl-CoA. 2 Acetyl-CoA <=> CoA + Acetoacetyl-CoA (R00238, EC 2.3.1.16, 2.3.1.9). Catalysed by acetyl-CoA C-acetyltransferase: Kpol_1007p15; acetyl-CoA acyltransferase 1: Kpol_416p9.

Further reactions
  Hexadecanoic acid <=> Palmitoyl-CoA. ATP + Hexadecanoic acid + CoA <=> AMP + Palmitoyl-CoA + Diphosphate (R01280, EC 6.2.1.3). Catalysed by long-chain-fatty-acid---CoA ligase: Kpol_224p2, Kpol_401p1, Kpol_480p27.
  cis,cis-3,6-Dodecadienoyl-CoA <=> trans,cis-Lauro-2,6-dienoyl-CoA (R04756, EC 5.3.3.8). Catalysed by Delta3-Delta2-enoyl-CoA isomerase: Kpol_543p19.
  Primary alcohol <=> Aldehyde. Primary alcohol + NAD+ <=> Aldehyde + NADH + H+ (R00623, EC 1.1.1.1). Catalysed by S-(hydroxymethyl)glutathione dehydrogenase / alcohol dehydrogenase: Kpol_530p31; alcohol dehydrogenase, propanol-preferring: Kpol_1036p19, Kpol_431p8.
  Aldehyde <=> Fatty acid. Aldehyde + NAD+ + H2O <=> Fatty acid + NADH + H+ (R00631, EC 1.2.1.3). Catalysed by aldehyde dehydrogenase (NAD+): Kpol_297p11, Kpol_534p18, Kpol_538p48.

Modules complete in this genome
  beta-Oxidation, acyl-CoA synthesis (M00086)
